Urea cycle in Paenibacillus selenitireducens

Class: Nitrogen metabolism. Proteins placed by automatic annotation (unreviewed entries).

Sub-pathway: L-ornithine and urea from L-arginine
Step 1 of 1: arginase (EC 3.5.3.1). Genes: BVG16_19785 (A0A1T2X7C4)
  L-arginine + H2O = urea + L-ornithine [RHEA:20569]
